Organism: Thamnocephalis sphaerospora. Proteins placed by automatic annotation (unreviewed entries).

Sub-pathway: S-methyl-5-thio-alpha-D-ribose 1-phosphate from S-methyl-5'-thioadenosine (phosphorylase route)
Step 1 of 1: S-methyl-5'-thioadenosine phosphorylase (EC 2.4.2.28). Genes: THASP1DRAFT_12766 (A0A4P9XW16)
  S-methyl-5'-thioadenosine + phosphate = 5-(methylsulfanyl)-alpha-D-ribose 1-phosphate + adenine [RHEA:11852]

Sub-pathway: L-methionine from S-methyl-5-thio-alpha-D-ribose 1-phosphate
Step 1 of 6: S-methyl-5-thioribose-1-phosphate isomerase (EC 5.3.1.23). Genes: MRI1 (THASP1DRAFT_31140, A0A4V1IWC2)
  5-(methylsulfanyl)-alpha-D-ribose 1-phosphate = 5-(methylsulfanyl)-D-ribulose 1-phosphate [RHEA:19989]
Step 2 of 6: methylthioribulose 1-phosphate dehydratase (EC 4.2.1.109). Genes: MDE1 (THASP1DRAFT_21333, A0A4P9XXG6)
  5-(methylsulfanyl)-D-ribulose 1-phosphate = 5-methylsulfanyl-2,3-dioxopentyl phosphate + H2O [RHEA:15549]
Step 5 of 6: acireductone dioxygenase (Ni(2+)-requiring) (EC 1.13.11.53); acireductone dioxygenase (Fe(2+)-requiring) (EC 1.13.11.54). Genes: ADI1 (THASP1DRAFT_27062, A0A4P9XXM0)
  1,2-dihydroxy-5-(methylsulfanyl)pent-1-en-3-one + O2 = 3-(methylsulfanyl)propanoate + CO + formate + 2 H(+) [RHEA:14161]
  1,2-dihydroxy-5-(methylsulfanyl)pent-1-en-3-one + O2 = 4-methylsulfanyl-2-oxobutanoate + formate + 2 H(+) [RHEA:24504]

Pathway: L-methionine biosynthesis via salvage pathway (amino-acid biosynthesis) in Thamnocephalis sphaerospora.
